A KEGG organism pathway
Organism: Paucibacter sediminis (Prokaryotes > Bacteria > Betaproteobacteria > Roseateles)
Genes are placed on KEGG's reference pathway by orthology. The organism may not use every step.
Only part of this genome's gene assignments is listed here.

Reactions:
Gangliotriaosylceramide-II3 sulfate => Lactosylceramide sulfate. Gangliotriaosylceramide-II3 sulfate + H2O <=> Lactosylceramide sulfate + N-Acetyl-D-galactosamine (R12963, EC 3.2.1.52). Catalysed by hexosaminidase: PFX98_20485.
Globoside => alpha-D-Galactosyl-(1->4)-beta-D-galactosyl-(1->4)-beta-D-glucosyl-(1<->1)-ceramide. alpha-D-Galactosyl-(1->4)-beta-D-galactosyl-(1->4)-beta-D-glucosyl-(1<->1)-ceramide + N-Acetyl-D-galactosamine <=> Globoside + H2O (R04184, EC 3.2.1.52). Catalysed by hexosaminidase: PFX98_20485.
N-Acetyl-D-galactosaminyl-(N-acetylneuraminyl)-D-galactosyl-D-glucosylceramide => GM3. N-Acetyl-D-galactosaminyl-(N-acetylneuraminyl)-D-galactosyl-D-glucosylceramide + H2O <=> GM3 + N-Acetyl-D-galactosamine (R04586, EC 3.2.1.52). Catalysed by hexosaminidase: PFX98_20485.
GA2 => Lactosylceramide. GA2 + H2O <=> Lactosylceramide + N-Acetyl-D-galactosamine (R03492, EC 3.2.1.52). Catalysed by hexosaminidase: PFX98_20485.

The pathway described above: Sphingolipid metabolism - Paucibacter sediminis
KEGG pathway pais00600
Class: Metabolism > Lipid metabolism
